Protein lipoylation via endogenous pathway in Nocardioides perillae

Class: Protein modification. Proteins placed by automatic annotation (unreviewed entries).

Sub-pathway: protein N(6)-(lipoyl)lysine from octanoyl-[acyl-carrier-protein]
Step 1 of 2: lipoyl(octanoyl) transferase (EC 2.3.1.181). Genes: lipB (BJ989_001944, A0A7Y9RX83)
  octanoyl-[ACP] + L-lysyl-[protein] = N(6)-octanoyl-L-lysyl-[protein] + holo-[ACP] + H(+) [RHEA:17665]
Step 2 of 2: lipoyl synthase (EC 2.8.1.8). Genes: lipA (BJ989_001941, A0A7Y9RVX6)
  [[Fe-S] cluster scaffold protein carrying a second [4Fe-4S](2+) cluster] + N(6)-octanoyl-L-lysyl-[protein] + 2 oxidized [2Fe-2S]-[ferredoxin] + 2 S-adenosyl-L-methionine + 4 H(+) = [[Fe-S] cluster scaffold protein] + N(6)-[(R)-dihydrolipoyl]-L-lysyl-[protein] + 4 Fe(3+) + 2 hydrogen sulfide + 2 5'-deoxyadenosine + 2 L-methionine + 2 reduced [2Fe-2S]-[ferredoxin] [RHEA:16585]
